EMBL GEMs Mycoplasma testudinis ATCC 43263: Purine and Pyrimidine Biosynthesis
Organism: Mycoplasma testudinis ATCC 43263
11 reactions and 6 genes.
The model file names no subsystems; reactions are grouped by the subsystem or pathway that their identifiers have in BiGG, VMH, KEGG or MetaCyc, so a group may be only a fragment of its pathway.

reaction | equation | compartment | EC | gene rule | PMID
ADSS: Adenylosuccinate synthase | L-Aspartate + GTP + IMP -> N6-(1,2-Dicarboxyethyl)-AMP + GDP + 2 H+ + Phosphate | cytosol | 6.3.4.4 | WP_027119521.1 | -
ADSL1r: Adenylsuccinate lyase | N6-(1,2-Dicarboxyethyl)-AMP <-> AMP + Fumarate | cytosol | 4.3.2.2 | WP_027119522.1 | -
ADSL2r: Adenylosuccinate lyase | (S)-2-[5-Amino-1-(5-phospho-D-ribosyl)imidazole-4-carboxamido]succinate <-> 5-Amino-1-(5-Phospho-D-ribosyl)imidazole-4-carboxamide + Fumarate | cytosol | 4.3.2.2 | WP_027119522.1 | -
AIRSK: Aminoimidazole riboside kinase | ATP + Aminoimidazole-riboside -> ADP + 5-amino-1-(5-phospho-D-ribosyl)imidazole + H+ | cytosol | - | - | -
CTPS2: CTP synthase (glutamine) | ATP + L-Glutamine + H2O + UTP -> ADP + CTP + L-Glutamate + 2 H+ + Phosphate | cytosol | 6.3.4.2 | WP_036499452.1 | -
IMPC: IMP cyclohydrolase | H2O + IMP <-> 5-Formamido-1-(5-phospho-D-ribosyl)imidazole-4-carboxamide | cytosol | 3.5.4.10 | - | -
IMPD: IMP dehydrogenase | H2O + IMP + Nicotinamide adenine dinucleotide -> H+ + Nicotinamide adenine dinucleotide - reduced + Xanthosine 5'-phosphate | cytosol | 1.1.1.205 | WP_084266130.1 | -
GMPS: GMP synthase | ATP + Ammonium + Xanthosine 5'-phosphate -> AMP + GMP + 2 H+ + Diphosphate | cytosol | 6.3.5.2 | WP_084266131.1 | -
GK2: Guanylate kinase  GMPdATP | DATP + GMP <-> DADP + GDP | cytosol | 2.7.4.8 | WP_027119865.1 | -
GMPS2: GMP synthase | ATP + L-Glutamine + H2O + Xanthosine 5'-phosphate -> AMP + L-Glutamate + GMP + 2 H+ + Diphosphate | cytosol | 6.3.5.2 | WP_084266131.1 | -
PRASCSi: Phosphoribosylaminoimidazolesuccinocarboxamide synthase | 5-amino-1-(5-phospho-D-ribosyl)imidazole-4-carboxylate + L-Aspartate + ATP -> (S)-2-[5-Amino-1-(5-phospho-D-ribosyl)imidazole-4-carboxamido]succinate + ADP + H+ + Phosphate | cytosol | 6.3.2.6 | - | -

Genes: WP_027119522.1, WP_027119521.1, WP_036499452.1, WP_027119865.1, WP_084266131.1, WP_084266130.1